# ITGA2B
Organism: Homo sapiens
Evidence: text mining, prediction, high-throughput screens or automatic expansion of pathway diagrams; not curated as such by hand
Identifier: P08514
Protein name: Integrin alpha-IIb

Text-mined or predicted regulation:
PRKCB (Protein kinase C beta type) acts on ITGA2B [NetworKIN; PMID 17570479]
PRKDC (DNA-dependent protein kinase catalytic subunit) acts on ITGA2B [NetworKIN; PMID 17570479]
ZFPM1 (Zinc finger protein ZFPM1) induces transcription of ITGA2B [ExTRI; PMID 10926935, 12356738]
ETV6 (Transcription factor ETV6) represses transcription of ITGA2B [GEREDB; PMID 12739001]
HOXB4 (Homeobox protein Hox-B4) induces transcription of ITGA2B [GEREDB; PMID 20599537]
IRF2 (Interferon regulatory factor 2) induces transcription of ITGA2B [GEREDB; PMID 19818776]
MBD2 (Methyl-CpG-binding domain protein 2) induces transcription of ITGA2B [ExTRI; PMID 22952660]
SP3 (Transcription factor Sp3) induces transcription of ITGA2B [ExTRI; PMID 9488704]
TAL1 (T-cell acute lymphocytic leukemia protein 1) induces transcription of ITGA2B [ENCODE-proximal, ExTRI, PAZAR, DoRothEA confidence D; PMID 22554697]
Transcription factors without a cited paper, each regulates transcription of ITGA2B: CEBPA, CTCF, FOS, HNF4A, TFAP2C [PAZAR, DoRothEA confidence D]; GATA2 [ENCODE-proximal]; NEUROD1 [ReMap, DoRothEA confidence D]